Organism: Mus musculus (translated from human by orthology)

Regulation collected from pathway and interaction resources:
Signalling regulators without a cited paper, each activates [this gene product]: Akt1, Fgfr4, Itk, Mapk1, Pak1, Ptk2, Syk [Wang]; Bmpr1b [PhosphoNetworks, Wang]
Signalling regulators without a cited paper, each inhibits [this gene product]: Icos [Cui2007, Wang]
Phosphorylation at Ser211 by [this gene product] [PhosphoSite]
Phosphorylation at Thr215 by [this gene product] [PhosphoSite]
Binding partners, no direction known: Csnk1g1 [HINT, IntAct; PMID 32707033, 33961781]; Mta1 [InnateDB, Lit-BM-17; PMID 15077195]

Target: Csnk1g2
Identifier: Q8BVP5
Protein name: Casein kinase I isoform gamma-2